Starch and sucrose metabolism - Proteiniphilum propionicum
KEGG pathway proj00500
Organism: Proteiniphilum propionicum (Prokaryotes > Bacteria > Bacteroidota > Proteiniphilum)
Genes are placed on KEGG's reference pathway by orthology. The organism may not use every step.
Only part of this genome's gene assignments is listed here.
Class: Metabolism > Carbohydrate metabolism

Reactions:
* Starch => D-Glucose 1-phosphate. Starch + Orthophosphate <=> Amylose + D-Glucose 1-phosphate (R02111, EC 2.4.1.1). Catalysed by glycogen phosphorylase: glgP (KDN43_01900); 4-alpha-glucanotransferase: KDN43_13005.
* UDP-glucose + D-Glucose 6-phosphate => alpha,alpha'-Trehalose 6-phosphate. UDP-glucose + alpha-D-Glucose 6-phosphate <=> UDP + alpha,alpha'-Trehalose 6-phosphate (R02737, EC 2.4.1.15). Catalysed by trehalose 6-phosphate synthase/phosphatase: KDN43_00355.
* alpha,alpha'-Trehalose 6-phosphate => alpha,alpha-Trehalose. alpha,alpha'-Trehalose 6-phosphate + H2O <=> alpha,alpha-Trehalose + Orthophosphate (R02778, EC 3.1.3.12). Catalysed by trehalose 6-phosphate synthase/phosphatase: KDN43_00355.
* Starch <=> Dextrin + Maltose (R02112, EC 3.2.1.1). Catalysed by alpha-amylase: KDN43_08840.
* Maltose => D-Glucose. Maltose + H2O <=> 2 D-Glucose (R00028, EC 3.2.1.20). Catalysed by alpha-glucosidase: KDN43_02675.
* Maltose => D-Glucose + Amylose. Amylose + n D-Glucose <=> n Maltose (R05196, EC 2.4.1.25). Catalysed by 4-alpha-glucanotransferase: KDN43_13005.
* Maltodextrin => Maltose. Maltodextrin + H2O <=> Maltose (R11262, EC 3.2.1.1). Catalysed by alpha-amylase: KDN43_08840.
* Sucrose => D-Glucose + D-Fructose. Sucrose + H2O <=> D-Fructose + D-Glucose (R00801, EC 3.2.1.20). Catalysed by alpha-glucosidase: KDN43_02675.
